# Fubp3
Organism: Mus musculus (translated from human by orthology)
Identifier: A2AJ72

Regulation collected from pathway and interaction resources:
1. Atm (Serine-protein kinase ATM) acts on Fubp3 [SPIKE; PMID 17525332]
2. Binding partners, no direction known: Qki [HPRD, IntAct, SPIKE; PMID 16713569, 25416956]